Organism: Anaerosolibacter carboniphilus. Proteins placed by automatic annotation (unreviewed entries).

Member: cysteine desulfurase (EC 2.8.1.7). Genes: iscS (HNQ80_000890, A0A841KXB7)
  (sulfur carrier)-H + L-cysteine = (sulfur carrier)-SH + L-alanine [RHEA:43892]

Pathway: iron-sulfur cluster biosynthesis (cofactor biosynthesis) in Anaerosolibacter carboniphilus.
